Organism: Petunia axillaris
Source: MapMan bin assignment (PLAZA 5.0)

Genes assigned to this bin (1):
- Peaxi162Scf00736g00427

MapMan bin: Cell cycle organisation > mitosis and meiosis > meiotic recombination > meiotic initiation > chromosome axis protein (ASY4)
Identifier: 13.3.5.1.6
Parent bin: Cell cycle organisation > mitosis and meiosis > meiotic recombination > meiotic initiation
